Protein homeostasis > ubiquitin-proteasome system > ubiquitin-fold protein conjugation > Cullin-based ubiquitylation complexes > CUL4-DDB1 E3 ubiquitin ligase complexes > substrate adaptor activities > COP1-SPA substrate adaptor subcomplex > component COP1
Durio zibethinus, MapMan bin assignment (PLAZA 5.0)

Identifier: 19.2.2.8.3.4.4.1
Parent bin: Protein homeostasis > ubiquitin-proteasome system > ubiquitin-fold protein conjugation > Cullin-based ubiquitylation complexes > CUL4-DDB1 E3 ubiquitin ligase complexes > substrate adaptor activities > COP1-SPA substrate adaptor subcomplex

Genes assigned to this bin (2):
- Duzib160G0253
- Duzib138G1612
